One subsystem of Photobacterium_phosphoreum_S20_bc16_testmultiplegenomes (TheMEMOLab/SalmonMicrobialGenomeAtlas_SMGA), a genome-scale metabolic model of Photobacterium phosphoreum: 21 reactions and 21 genes.

- (R)-2,3-Dihydroxy-3-methylpentanoate + Nicotinamide adenine dinucleotide phosphate ⇌ (R)-3-Hydroxy-3-methyl-2-oxopentanoate + proton + Nicotinamide adenine dinucleotide phosphate - reduced in the cytosol. (R)-2,3-Dihydroxy-3-methylpentanoate:NADP+ oxidoreductase, encoded by Photobacterium_phosphoreum_S20_bc16__testmultiplegenomes.RAST.CDS.1816.
- (S)-3-Hydroxyisobutyryl-CoA + Water → 3-hydroxy-2-methylpropanoate + Coenzyme A + proton in the cytosol. 3-hydroxyisobutyryl-CoA hydrolase (EC 3.1.2.4), encoded by Photobacterium_phosphoreum_S20_bc16__testmultiplegenomes.RAST.CDS.3083.
- 3-hydroxy-2-methylpropanoate + Nicotinamide adenine dinucleotide → 2-methyl-3-oxopropanoate + proton + Nicotinamide adenine dinucleotide - reduced in the cytosol. 3 hydroxyisobutyrate dehydrogenase, encoded by Photobacterium_phosphoreum_S20_bc16__testmultiplegenomes.RAST.CDS.979 or Photobacterium_phosphoreum_S20_bc16__testmultiplegenomes.RAST.CDS.1811.
- (R)-2,3-Dihydroxy-3-methylbutanoate → 3-methyl-2-oxobutanoate + Water in the cytosol. dihydroxy-acid dehydratase (2,3-dihydroxy-3-methylbutanoate) (EC 4.2.1.9), encoded by Photobacterium_phosphoreum_S20_bc16__testmultiplegenomes.RAST.CDS.1760.
- 3-Carboxy-3-hydroxy-4-methylpentanoate + Coenzyme A + proton ⇌ 3-methyl-2-oxobutanoate + Acetyl-CoA + Water in the cytosol. 3-methyl-2-oxobutanoate synthase, encoded by Photobacterium_phosphoreum_S20_bc16__testmultiplegenomes.RAST.CDS.1464.
- 2-Oxoglutarate + L-valine ⇌ 3-methyl-2-oxobutanoate + L-glutamate in the cytosol. Valine Transaminase (EC 2.6.1.42, 2.6.1.6), encoded by Photobacterium_phosphoreum_S20_bc16__testmultiplegenomes.RAST.CDS.1759.
- Pyruvate + L-valine ⇌ 3-methyl-2-oxobutanoate + L-alanine in the cytosol. Valine-pyruvate aminotransferase, reversible (EC 2.6.1.66), encoded by Photobacterium_phosphoreum_S20_bc16__testmultiplegenomes.RAST.CDS.1801.
- 2-Oxoglutarate + L-isoleucine ⇌ 3-methyl-2-oxopentanoate + L-glutamate in the cytosol. Isoleucine Transaminase (EC 2.6.1.42), encoded by Photobacterium_phosphoreum_S20_bc16__testmultiplegenomes.RAST.CDS.1759.
- 2-Oxoglutarate + L-leucine ⇌ 4-methyl-2-oxopentanoate + L-glutamate in the cytosol. Leucine Transaminase (EC 2.6.1.42, 2.6.1.6, 2.6.1.67), encoded by Photobacterium_phosphoreum_S20_bc16__testmultiplegenomes.RAST.CDS.1759.
- (R)-2,3-Dihydroxy-3-methylpentanoate → 3-methyl-2-oxopentanoate + Water in the cytosol. Dihydroxy-acid dehydratase (2,3-dihydroxy-3-methylpentanoate) (EC 4.2.1.9), encoded by Photobacterium_phosphoreum_S20_bc16__testmultiplegenomes.RAST.CDS.1760.
- D-erythro-3-Methylmalate + Nicotinamide adenine dinucleotide → 2-Oxobutanoate + Carbon dioxide + Nicotinamide adenine dinucleotide - reduced in the cytosol. (2R,3S)-3-methylmalate:NAD+ oxidoreductase, encoded by Photobacterium_phosphoreum_S20_bc16__testmultiplegenomes.RAST.CDS.1465.
- 2-Oxobutanoate + Hydroxy ethyl Thiamin diphosphate ⇌ (S)-2-Aceto-2-hydroxybutanoate + Thiamine diphosphate in the cytosol. (S)-2-Aceto-2-hydroxybutanoate pyruvate-lyase (carboxylating), encoded by (Photobacterium_phosphoreum_S20_bc16__testmultiplegenomes.RAST.CDS.1460 or Photobacterium_phosphoreum_S20_bc16__testmultiplegenomes.RAST.CDS.1758) and (Photobacterium_phosphoreum_S20_bc16__testmultiplegenomes.RAST.CDS.1757 or Photobacterium_phosphoreum_S20_bc16__testmultiplegenomes.RAST.CDS.1461).
- proton + Pyruvate + Thiamine diphosphate → Carbon dioxide + Hydroxy ethyl Thiamin diphosphate in the cytosol. pyruvatethiamin diphosphate acetaldehydetransferase, encoded by Photobacterium_phosphoreum_S20_bc16__testmultiplegenomes.RAST.CDS.2981 or ((Photobacterium_phosphoreum_S20_bc16__testmultiplegenomes.RAST.CDS.1460 or Photobacterium_phosphoreum_S20_bc16__testmultiplegenomes.RAST.CDS.1758) and (Photobacterium_phosphoreum_S20_bc16__testmultiplegenomes.RAST.CDS.1757 or Photobacterium_phosphoreum_S20_bc16__testmultiplegenomes.RAST.CDS.1461)) or Photobacterium_phosphoreum_S20_bc16__testmultiplegenomes.RAST.CDS.3840 or Photobacterium_phosphoreum_S20_bc16__testmultiplegenomes.RAST.CDS.2173.
- S-Acetyldihydrolipoamide + Thiamine diphosphate → Hydroxy ethyl Thiamin diphosphate + lipoamide in the cytosol. Lipoamide synthase, encoded by Photobacterium_phosphoreum_S20_bc16__testmultiplegenomes.RAST.CDS.2173.
- 3-Carboxy-2-hydroxy-4-methylpentanoate + Nicotinamide adenine dinucleotide ⇌ 3-Carboxy-4-methyl-2-oxopentanoate + proton + Nicotinamide adenine dinucleotide - reduced in the cytosol. 3-isopropylmalate dehydrogenase (EC 1.1.1.85), encoded by Photobacterium_phosphoreum_S20_bc16__testmultiplegenomes.RAST.CDS.1465.
- 3-Carboxy-4-methyl-2-oxopentanoate + proton → 4-methyl-2-oxopentanoate + Carbon dioxide in the cytosol. 2-Oxo-4-methyl-3-carboxypentanoate decarboxylation (EC 1.1.1.85), no gene assigned.
- 3-Carboxy-2-hydroxy-4-methylpentanoate ⇌ 2-Isopropylmaleate + Water in the cytosol. 3-isopropylmalate dehydratase (EC 4.2.1.33), encoded by Photobacterium_phosphoreum_S20_bc16__testmultiplegenomes.RAST.CDS.1467 or (Photobacterium_phosphoreum_S20_bc16__testmultiplegenomes.RAST.CDS.1467 and Photobacterium_phosphoreum_S20_bc16__testmultiplegenomes.RAST.CDS.1466) or Photobacterium_phosphoreum_S20_bc16__testmultiplegenomes.RAST.CDS.1466.
- 2-Isopropylmaleate + Water ⇌ 3-Carboxy-3-hydroxy-4-methylpentanoate in the cytosol. 2-isopropylmalate hydratase (EC 4.2.1.33), encoded by Photobacterium_phosphoreum_S20_bc16__testmultiplegenomes.RAST.CDS.1467 or (Photobacterium_phosphoreum_S20_bc16__testmultiplegenomes.RAST.CDS.1467 and Photobacterium_phosphoreum_S20_bc16__testmultiplegenomes.RAST.CDS.1466) or Photobacterium_phosphoreum_S20_bc16__testmultiplegenomes.RAST.CDS.1466.
- (R)-2,3-Dihydroxy-3-methylbutanoate + Nicotinamide adenine dinucleotide phosphate ⇌ (S)-2-Acetolactate + proton + Nicotinamide adenine dinucleotide phosphate - reduced in the cytosol. ketol-acid reductoisomerase (2,3-dihydroxy-3-methylbutanoate) (EC 1.1.1.383, 1.1.1.86), encoded by Photobacterium_phosphoreum_S20_bc16__testmultiplegenomes.RAST.CDS.1816.
- (R)-2,3-Dihydroxy-3-methylbutanoate + Nicotinamide adenine dinucleotide phosphate ⇌ 2-Oxo-3-hydroxyisovalerate + proton + Nicotinamide adenine dinucleotide phosphate - reduced in the cytosol. ketol-acid reductoisomerase (2,3-dihydroxy-3-methylbutanoate), encoded by Photobacterium_phosphoreum_S20_bc16__testmultiplegenomes.RAST.CDS.1816.
- 2-methylacetoacetyl-CoA(4-) + Coenzyme A → Acetyl-CoA + Propanoyl-CoA in the cytosol. 2-Methylacetyl-CoA thiolase (EC 2.3.1.16, 2.3.1.9), encoded by Photobacterium_phosphoreum_S20_bc16__testmultiplegenomes.RAST.CDS.980 or Photobacterium_phosphoreum_S20_bc16__testmultiplegenomes.RAST.CDS.1810 or Photobacterium_phosphoreum_S20_bc16__testmultiplegenomes.RAST.CDS.3640.

Subsystem: Valine, leucine, and isoleucine metabolism